Pathway: Viral life cycle - HIV-1 - Polaribacter huanghezhanensis
KEGG pathway phg03250
Organism: Polaribacter huanghezhanensis (Prokaryotes > Bacteria > Bacteroidota > Polaribacter)
The steps and any description are KEGG's general ones. This genome's genes are matched to them by orthology.
Class: Genetic Information Processing > Information processing in viruses

## Genes
ppiA (KCTC32516_01328): Peptidyl-prolyl cis-trans isomerase A [K03767; EC 5.2.1.8]
ppiB_3 (KCTC32516_02309): putative peptidyl-prolyl cis-trans isomerase [K03767; EC 5.2.1.8]
ppiB_1 (KCTC32516_00762): Peptidyl-prolyl cis-trans isomerase B [K03767; EC 5.2.1.8]
